# Glyoxylate and dicarboxylate metabolism - Conchiformibius steedae
KEGG pathway cste00630
Organism: Conchiformibius steedae (Prokaryotes > Bacteria > Betaproteobacteria > Conchiformibius)
Projected from a reference pathway through KEGG orthologs, so not all of it need apply to this organism.
Only part of this genome's gene assignments is listed here.
Class: Metabolism > Carbohydrate metabolism

Glyoxylate cycle (module M00012, complete in this genome)
1) Acetyl-CoA + Oxaloacetate <=> Citrate. Citrate + CoA <=> Acetyl-CoA + H2O + Oxaloacetate (R00351, EC 2.3.3.1, 2.3.3.5). Catalysed by citrate synthase: gltA (H3L98_08200); 2-methylcitrate synthase: prpC (H3L98_07420).
2) Citrate <=> cis-Aconitate. Citrate <=> cis-Aconitate + H2O (R01325, EC 4.2.1.3). Catalysed by aconitate hydratase 2 / 2-methylisocitrate dehydratase: acnB (H3L98_07725).
3) cis-Aconitate <=> Isocitrate. Isocitrate <=> cis-Aconitate + H2O (R01900, EC 4.2.1.3). Catalysed by aconitate hydratase 2 / 2-methylisocitrate dehydratase: acnB.
4) Isocitrate => Glyoxylate. Isocitrate <=> Succinate + Glyoxylate (R00479, EC 4.1.3.1). Catalysed by isocitrate/methylisocitrate lyase: H3L98_08845.
5) Acetyl-CoA + Glyoxylate <=> (S)-Malate. (S)-Malate + CoA <=> Acetyl-CoA + H2O + Glyoxylate (R00472, EC 2.3.3.9). Catalysed by malate synthase: H3L98_08850.
6) (S)-Malate <=> Oxaloacetate. (S)-Malate + NAD+ <=> Oxaloacetate + NADH + H+ (R00342, EC 1.1.1.37). Catalysed by malate dehydrogenase: H3L98_07085.

Further reactions
* 2-Phosphoglycolate => Glycolate. 2-Phosphoglycolate + H2O <=> Glycolate + Orthophosphate (R01334, EC 3.1.3.18). Catalysed by phosphoglycolate phosphatase: H3L98_07245.
* Hydrogen peroxide => Oxygen. 2 Hydrogen peroxide <=> Oxygen + 2 H2O (R00009, EC 1.11.1.6). Catalysed by catalase: H3L98_03055.
* Glycine => L-Serine. 5,10-Methylenetetrahydrofolate + Glycine + H2O <=> Tetrahydrofolate + L-Serine (R00945, EC 2.1.2.1). Catalysed by glycine hydroxymethyltransferase: H3L98_02530.
* Hydroxypyruvate => D-Glycerate. D-Glycerate + NAD+ <=> Hydroxypyruvate + NADH + H+ (R01388, EC 1.1.1.29). Catalysed by glycerate dehydrogenase: H3L98_10115.
* Glycine => Ammonia. Glycine + Tetrahydrofolate + NAD+ <=> 5,10-Methylenetetrahydrofolate + Ammonia + CO2 + NADH + H+ (R01221, EC 1.4.1.27). Catalysed by glycine cleavage system P protein (glycine dehydrogenase): gcvP (H3L98_02690); dihydrolipoyl dehydrogenase: lpdA (H3L98_00865), lpdA (H3L98_07540), H3L98_10075; glycine cleavage system T protein (aminomethyltransferase): gcvT (H3L98_02155); glycine cleavage system H protein: gcvH (H3L98_02975).
* Glycolate <=> Glyoxylate. Glycolate + NAD+ <=> Glyoxylate + NADH + H+ (R00717, EC 1.1.1.29). Catalysed by glycerate dehydrogenase: H3L98_10115.
* L-Glutamate => L-Glutamine. ATP + L-Glutamate + Ammonia <=> ADP + Orthophosphate + L-Glutamine (R00253, EC 6.3.1.2). Catalysed by glutamine synthetase: glnA (H3L98_04210).
* 4-Hydroxy-2-oxoglutarate <=> Pyruvate + Glyoxylate (R00470, EC 4.1.3.42). Catalysed by 2-dehydro-3-deoxyphosphogluconate aldolase / (4S)-4-hydroxy-2-oxoglutarate aldolase: eda (H3L98_00745).

Modules complete in this genome
* Glyoxylate cycle (M00012)
* Glycine cleavage system (M00621)
